# Hedgehog signaling pathway - fly - Bombus terrestris (buff-tailed bumblebee)
KEGG pathway bter04341
Organism: Bombus terrestris (buff-tailed bumblebee) (Eukaryotes > Animals > Insects > Hymenoptera)
Derived from the reference map by orthology, which does not show that the pathway is active here.
Class: Environmental Information Processing > Signal transduction

[Interactions and regulation (reference wiring, genes placed by orthology)]
ptc inhibits smo.
hh binds 100649587 [BOI].
hh activates ptc by binding.
100649587 [BOI] binds ptc.
Su(fu) binds ci.
cos binds ci, fu, Pka-C1/110120331 [PKA], CkIalpha/gish/100642332 [CSNK1E] and 100645880 [GSK3B].
100645880 [GSK3B] activates ci by phosphorylation.
CkIalpha/gish/100642332 [CSNK1E] activates ci by phosphorylation.
Pka-C1/110120331 [PKA] activates ci by phosphorylation.
Smurf activates ptc.
fu inhibits Su(fu).
fu activates cos and ci by phosphorylation.
Su(fu) inhibits ci.
cos binds smo.
CkIalpha/gish/100642332 [CSNK1E] activates smo by phosphorylation.
Pka-C1/110120331 [PKA] activates smo by phosphorylation.
Gprk2 activates smo by phosphorylation.
The complex of slmb + Cul1 + SkpA + Roc1a ubiquitinates ci.
ci represses expression of rdx/100650936 [SPOP], ptc, 100646366 [BMP4] and 100649797 [EN]/100649914 [EN].
The complex of Cul3 + rdx/100650936 [SPOP] ubiquitinates ci.
ci induces expression of rdx/100650936 [SPOP], ptc, 100646366 [BMP4] and 100649797 [EN]/100649914 [EN].

[Genes]
ptc (100646247): protein patched isoform X1 [K06225]
smo (100645866): protein smoothened isoform X1 [K06226]
cos (100647187): kinesin-like protein costa [K06227]
fu (100643012): serine/threonine-protein kinase fused [K06228; EC 2.7.11.1]
Pka-C1 (100643510): cAMP-dependent protein kinase catalytic subunit [K04345; EC 2.7.11.11]
110120331: cAMP-dependent protein kinase catalytic subunit-like [K04345; EC 2.7.11.11]
CkIalpha (100642468): casein kinase I [K08957; EC 2.7.11.1]
gish (100642629): casein kinase I isoform X10 [K08958; EC 2.7.11.1]
100642332: casein kinase I isoform X1 [K08960; EC 2.7.11.1]
100645880: glycogen synthase kinase-3 beta isoform X4 [K03083; EC 2.7.11.26]
ci (100649327): transcriptional activator cubitus interruptus [K16799]
Su(fu) (100647162): suppressor of fused homolog [K06229]
slmb (100647997): beta-TrCP isoform X1 [K03362]
Cul1 (100650301): cullin-1 [K03347]
SkpA (100651427): S-phase kinase-associated protein 1 [K03094]
Roc1a (100643234): RING-box protein 1A [K03868; EC 2.3.2.32]
rdx (100642386): speckle-type POZ protein isoform X4 [K10523]
100650936: protein roadkill isoform X2 [K10523]
100646366: protein decapentaplegic [K04662]
100649797: homeobox protein engrailed-1a [K09319]
100649914: segmentation polarity homeobox protein engrailed [K09319]
hh (100648489): sonic hedgehog protein A [K06224]
rasp (100650411): protein-cysteine N-palmitoyltransferase Rasp isoform X1 [K24678; EC 2.3.1.-]
100645236: protein dispatched [K24680]
100649587: interference hedgehog isoform X1 [K20245]
Smurf (100649221): E3 ubiquitin-protein ligase SMURF2 isoform X1 [K04678; EC 2.3.2.26]
Gprk2 (100642779): LOW QUALITY PROTEIN: G protein-coupled receptor kinase 2 [K08291; EC 2.7.11.16]
Cul3 (100650571): cullin-3 [K03869]
